Target: Gria4
Organism: Mus musculus (translated from human by orthology)
Identifier: G5E863

Regulation collected from pathway and interaction resources:
1. Prkcg (Protein kinase C gamma type) activates Gria4 [HPRD, NetworKIN, PhosphoPoint, PhosphoSite, SIGNOR, SPIKE, iPTMnet, phosphoELM; PMID 12471040, 17570479, 12536214, 16713569]
2. Camk2a (Calcium/calmodulin-dependent protein kinase type II subunit alpha) activates Gria4 [PhosphoPoint, SIGNOR, SPIKE, iPTMnet; PMID 12536214, 10366608]
3. Prkaca (cAMP-dependent protein kinase catalytic subunit alpha) activates Gria4 [HPRD, HPRD-phos, PhosphoPoint, PhosphoSite, SIGNOR, SPIKE, iPTMnet, phosphoELM; PMID 10366608, 12536214]
4. Prkca activates Gria4 [HPRD, HPRD-phos, PhosphoPoint, PhosphoSite, SIGNOR, iPTMnet, phosphoELM; PMID 10366608, 12536214]
5. Camk2g (Calcium/calmodulin-dependent protein kinase type II subunit gamma) acts on Gria4 [HPRD, HPRD-phos, PhosphoPoint, PhosphoSite, SIGNOR, iPTMnet, phosphoELM; PMID 10366608]
6. Iqsec2 activates Gria4 [SIGNOR; PMID 27009485]
7. Signalling regulators without a cited paper, each acts on Gria4: Prkcb, Prkcd, Prkce, Prkx [HPRD, PhosphoSite, phosphoELM]
8. Binding partners, no direction known: Gm49486 [HPRD, Lit-BM-17; PMID 10027300, 11891216]